3-deoxy-D-manno-octulosonate biosynthesis in Psychrosphaera haliotis

Class: Carbohydrate biosynthesis. Proteins placed by automatic annotation (unreviewed entries).

Sub-pathway: 3-deoxy-D-manno-octulosonate from D-ribulose 5-phosphate
Step 2 of 3: 3-deoxy-8-phosphooctulonate synthase (EC 2.5.1.55). Genes: kdsA (GNP35_00785, A0A6N8F9E7)
  D-arabinose 5-phosphate + phosphoenolpyruvate + H2O = 3-deoxy-alpha-D-manno-2-octulosonate-8-phosphate + phosphate [RHEA:14053]
